Pyridoxal 5'-phosphate biosynthesis in Cellulomonas triticagri

Class: Cofactor biosynthesis. Proteins placed by automatic annotation (unreviewed entries).

Member: pyridoxal 5'-phosphate synthase (glutamine hydrolyzing) (EC 4.3.3.6). Genes: pdxS (EBM89_04150, A0A3M2JTL8)
  aldehydo-D-ribose 5-phosphate + D-glyceraldehyde 3-phosphate + L-glutamine = pyridoxal 5'-phosphate + L-glutamate + phosphate + 3 H2O + H(+) [RHEA:31507]
Member: pyridoxal 5'-phosphate synthase (glutamine hydrolyzing) (EC 4.3.3.6); glutaminase (EC 3.5.1.2). Genes: pdxT (EBM89_04165, A0A3M2JNU3)
  aldehydo-D-ribose 5-phosphate + D-glyceraldehyde 3-phosphate + L-glutamine = pyridoxal 5'-phosphate + L-glutamate + phosphate + 3 H2O + H(+) [RHEA:31507]
  L-glutamine + H2O = L-glutamate + NH4(+) [RHEA:15889]
